Organism: Marchantia polymorpha
Source: MapMan bin assignment (MapMan store resource 538)

Subunit A (1):
mapoly0010s0185

Subunit B (1):
mapoly0001s0398

MapMan bin: Cell division > DNA replication > organelle machinery > DNA gyrase complex
Identifier: 13.1.6.3
Parent bin: Cell division > DNA replication > organelle machinery
Child terms with annotated genes: Cell division > DNA replication > organelle machinery > DNA gyrase complex > subunit A (1); Cell division > DNA replication > organelle machinery > DNA gyrase complex > subunit B (1)
